EMBL GEMs Rhizobium lusitanum P1 7: Other Amino Acid Metabolism
Organism: Rhizobium lusitanum P1 7
3 reactions and 3 genes.
The model file names no subsystems; reactions are grouped by the subsystem or pathway that their identifiers have in BiGG, VMH, KEGG or MetaCyc, so a group may be only a fragment of its pathway.

reaction | equation | compartment | EC | gene rule | PMID
Choline dehydrogenase | Choline + NAD+ → Betaine aldehyde + H+ + NADH | cytosol | 1.1.1.1 | WP_092573017.1 | -
D amino acid oxidase | D-Alanine + H2O + O2 → Hydrogen peroxide + Ammonium + Pyruvate | cytosol | 1.4.3.3 | WP_092574742.1 | -
G glutamyltransferase | L-Alanine + Reduced glutathione → Cys-Gly + 5 L Glutamyl L alanine | cytosol | 2.3.2.2 | WP_092573347.1 | -

Genes: WP_092573017.1, WP_092574742.1, WP_092573347.1